A KEGG organism pathway
Organism: Penicillium digitatum (Eukaryotes > Fungi > Ascomycetes > Eurotiomycetes)
Genes are placed on KEGG's reference pathway by orthology. The organism may not use every step.

## Reaction sequence 1
(1) Phosphoenolpyruvate + D-Erythrose 4-phosphate => 2-Dehydro-3-deoxy-D-arabino-heptonate 7-phosphate. Phosphoenolpyruvate + D-Erythrose 4-phosphate + H2O <=> 2-Dehydro-3-deoxy-D-arabino-heptonate 7-phosphate + Orthophosphate (R01826, EC 2.5.1.54). Catalysed by 3-deoxy-7-phosphoheptulonate synthase: PDIP_72970, PDIP_82670.
(2) 2-Dehydro-3-deoxy-D-arabino-heptonate 7-phosphate => 3-Dehydroquinate. 2-Dehydro-3-deoxy-D-arabino-heptonate 7-phosphate <=> 3-Dehydroquinate + Orthophosphate (R03083, EC 4.2.3.4). Catalysed by pentafunctional AROM polypeptide: PDIP_67370.
(3) 3-Dehydroquinate <=> 3-Dehydroshikimate. 3-Dehydroquinate <=> 3-Dehydroshikimate + H2O (R03084, EC 4.2.1.10). Catalysed by 3-dehydroquinate dehydratase I: PDIP_13830; 3-dehydroquinate dehydratase II: PDIP_30820; pentafunctional AROM polypeptide: PDIP_67370.
(4) 3-Dehydroshikimate <=> Shikimate. Shikimate + NADP+ <=> 3-Dehydroshikimate + NADPH + H+ (R02413, EC 1.1.1.25). Catalysed by pentafunctional AROM polypeptide: PDIP_67370.
(5) Shikimate => Shikimate 3-phosphate. ATP + Shikimate <=> ADP + Shikimate 3-phosphate (R02412, EC 2.7.1.71). Catalysed by pentafunctional AROM polypeptide: PDIP_67370.
(6) Shikimate 3-phosphate <=> 5-O-(1-Carboxyvinyl)-3-phosphoshikimate. Phosphoenolpyruvate + Shikimate 3-phosphate <=> Orthophosphate + 5-O-(1-Carboxyvinyl)-3-phosphoshikimate (R03460, EC 2.5.1.19). Catalysed by pentafunctional AROM polypeptide: PDIP_67370.
(7) 5-O-(1-Carboxyvinyl)-3-phosphoshikimate => Chorismate. 5-O-(1-Carboxyvinyl)-3-phosphoshikimate <=> Chorismate + Orthophosphate (R01714, EC 4.2.3.5). Catalysed by chorismate synthase: PDIP_68840.

## Reaction sequence 2
(1) Chorismate => Anthranilate. Chorismate + Ammonia <=> Anthranilate + Pyruvate + H2O (R00985, EC 4.1.3.27). Catalysed by anthranilate synthase component I: PDIP_43340; anthranilate synthase / indole-3-glycerol phosphate synthase / phosphoribosylanthranilate isomerase: PDIP_26490. Alternatively: Chorismate + L-Glutamine <=> Anthranilate + Pyruvate + L-Glutamate (R00986, EC 4.1.3.27). Catalysed by anthranilate synthase component I: PDIP_43340; anthranilate synthase / indole-3-glycerol phosphate synthase / phosphoribosylanthranilate isomerase: PDIP_26490.
(2) Anthranilate <=> N-(5-Phospho-D-ribosyl)anthranilate. N-(5-Phospho-D-ribosyl)anthranilate + Diphosphate <=> Anthranilate + 5-Phospho-alpha-D-ribose 1-diphosphate (R01073, EC 2.4.2.18). Catalysed by anthranilate phosphoribosyltransferase: PDIP_86120.
(3) N-(5-Phospho-D-ribosyl)anthranilate <=> 1-(2-Carboxyphenylamino)-1-deoxy-D-ribulose 5-phosphate (R03509, EC 5.3.1.24). Catalysed by anthranilate synthase / indole-3-glycerol phosphate synthase / phosphoribosylanthranilate isomerase: PDIP_26490.
(4) 1-(2-Carboxyphenylamino)-1-deoxy-D-ribulose 5-phosphate <=> Indoleglycerol phosphate. 1-(2-Carboxyphenylamino)-1-deoxy-D-ribulose 5-phosphate <=> Indoleglycerol phosphate + CO2 + H2O (R03508, EC 4.1.1.48). Catalysed by anthranilate synthase / indole-3-glycerol phosphate synthase / phosphoribosylanthranilate isomerase: PDIP_26490.
(5) Indoleglycerol phosphate <=> L-Tryptophan. L-Serine + Indoleglycerol phosphate <=> L-Tryptophan + D-Glyceraldehyde 3-phosphate + H2O (R02722, EC 4.2.1.20). Catalysed by tryptophan synthase: PDIP_34890, PDIP_46040.

## Reaction sequence 3
(1) Chorismate <=> Prephenate (R01715, EC 5.4.99.5). Catalysed by chorismate mutase: PDIP_58780.
(2) Prephenate => Phenylpyruvate. Prephenate <=> Phenylpyruvate + H2O + CO2 (R01373, EC 4.2.1.51). Catalysed by prephenate dehydratase: PDIP_22350.
(3) Phenylpyruvate <=> L-Phenylalanine. L-Phenylalanine + 2-Oxoglutarate <=> Phenylpyruvate + L-Glutamate (R00694, EC 2.6.1.1, 2.6.1.5, 2.6.1.57, 2.6.1.9). Catalysed by histidinol-phosphate aminotransferase: PDIP_66960; aromatic amino acid aminotransferase I / 2-aminoadipate transaminase: PDIP_79130; aspartate aminotransferase, cytoplasmic: PDIP_40710, PDIP_61860, PDIP_65080; aspartate aminotransferase, mitochondrial: PDIP_24850.

## Reaction sequence 4
(1) Chorismate <=> Prephenate. Reaction R01715 (PDIP_58780), as in step 1 of reaction sequence 3.
(2) Prephenate <=> 3-(4-Hydroxyphenyl)pyruvate. Prephenate + NADP+ <=> 3-(4-Hydroxyphenyl)pyruvate + CO2 + NADPH + H+ (R01730, EC 1.3.1.13). Catalysed by prephenate dehydrogenase (NADP+): PDIP_64170.
(3) 3-(4-Hydroxyphenyl)pyruvate <=> L-Tyrosine. L-Tyrosine + 2-Oxoglutarate <=> 3-(4-Hydroxyphenyl)pyruvate + L-Glutamate (R00734, EC 2.6.1.1, 2.6.1.5, 2.6.1.57, 2.6.1.9). Catalysed by histidinol-phosphate aminotransferase: PDIP_66960; aromatic amino acid aminotransferase I / 2-aminoadipate transaminase: PDIP_79130; aspartate aminotransferase, cytoplasmic: PDIP_40710, PDIP_61860, PDIP_65080; aspartate aminotransferase, mitochondrial: PDIP_24850.

## Further reactions
  L-Arogenate => L-Phenylalanine. L-Arogenate <=> L-Phenylalanine + H2O + CO2 (R00691, EC 4.2.1.51). Catalysed by prephenate dehydratase: PDIP_22350.
  3-Dehydroshikimate => 3,4-Dihydroxybenzoate. 3-Dehydroshikimate <=> 3,4-Dihydroxybenzoate + H2O (R01627, EC 4.2.1.118). Catalysed by 3-dehydroshikimate dehydratase: PDIP_30910, PDIP_78140.
  Quinate <=> 3-Dehydroquinate. Quinate + NAD+ <=> 3-Dehydroquinate + NADH + H+ (R01872, EC 1.1.1.24). Catalysed by quinate dehydrogenase: PDIP_30870.

## Compounds on the reference map, across all species
Phosphoenolpyruvate; L-Tryptophan; L-Phenylalanine; L-Tyrosine; Anthranilate; 5-Phospho-alpha-D-ribose 1-diphosphate; Phenylpyruvate; 3,4-Dihydroxybenzoate; Chorismate; Prephenate; D-Erythrose 4-phosphate; Quinate; D-Fructose 1,6-bisphosphate; L-Aspartate 4-semialdehyde; Indole; Shikimate; 3-Hydroxybenzoate; L-Arogenate; 3-Dehydroquinate; D-Fructose 1-phosphate; 3-(4-Hydroxyphenyl)pyruvate; 5-O-(1-Carboxyvinyl)-3-phosphoshikimate; 1-(2-Carboxyphenylamino)-1-deoxy-D-ribulose 5-phosphate; 3-Dehydroshikimate; Shikimate 3-phosphate; Indoleglycerol phosphate; N-(5-Phospho-D-ribosyl)anthranilate; 2-Dehydro-3-deoxy-D-arabino-heptonate 7-phosphate; 6-Deoxy-5-ketofructose 1-phosphate; 2-Amino-3,7-dideoxy-D-threo-hept-6-ulosonic acid; L-Homophenylalanine; 2-Oxo-4-phenylbutyric acid; 2-Benzylmalic acid; 3-Benzylmalic acid; (4R,5R)-4,5-Dihydroxycyclohexa-1(6),2-diene-1-carboxylate

This pathway is Phenylalanine, tyrosine and tryptophan biosynthesis - Penicillium digitatum.
KEGG pathway pdp00400
Class: Metabolism > Amino acid metabolism

## Modules complete in this genome
  Shikimate pathway, phosphoenolpyruvate + erythrose-4P => chorismate (M00022)
  Tryptophan biosynthesis, chorismate => tryptophan (M00023)
  Phenylalanine biosynthesis, chorismate => phenylpyruvate => phenylalanine (M00024)
  Tyrosine biosynthesis, chorismate => HPP => tyrosine (M00025)

## Related pathways
  Glycolysis / Gluconeogenesis; Pentose phosphate pathway; Ubiquinone and other terpenoid-quinone biosynthesis; Tyrosine metabolism; Phenylalanine metabolism; Tryptophan metabolism; Folate biosynthesis
